Corynebacterium-Pseudopelargi (paromita98/RECONSTRUCTION-OF-GENOME-SCALE-METABOLIC-MODEL): 6-gingerol analog biosynthesis (engineered)
Organism: Corynebacterium pseudopelargi
39 reactions and 1 gene.

1. Butanoate:CoA ligase (AMP-forming) (rxn00873_c0), EC 6.2.1.3
   ATP + CoA + Butyrate -> PPi + H+ + AMP + Butyryl-CoA  (cytosol)
   Genes: NZ_CP033898_1_2130584_2132251

2. Palmitate:CoA ligase (AMP-forming) (rxn00947_c0), EC 6.2.1.3
   ATP + CoA + Palmitate -> PPi + H+ + AMP + Palmitoyl-CoA  (cytosol)
   Genes: NZ_CP033898_1_2130584_2132251

3. acyl-CoA oxidase (hexadecanoyl-CoA), peroxisomal (rxn09476_c0), EC 1.3.3.6
   O2 + Palmitoyl-CoA -> H2O2 + (2E)-Hexadecenoyl-CoA  (cytosol)

4. Ferulate:CoA ligase (AMP-forming) (rxn01571_c0), EC 6.2.1.34
   ATP + CoA + Ferulate -> PPi + H+ + AMP + Feruloyl-CoA  (cytosol)

5. FACOAL140(ISO) (rxn05247_c0), EC 6.2.1.3
   ATP + CoA + fa1 -> PPi + AMP + fa1coa  (cytosol)
   Genes: NZ_CP033898_1_2130584_2132251

6. FACOAL150(anteiso) (rxn05248_c0), EC 6.2.1.3
   ATP + CoA + fa4 -> PPi + AMP + fa4coa  (cytosol)
   Genes: NZ_CP033898_1_2130584_2132251

7. FACOAL150(ISO) (rxn05249_c0), EC 6.2.1.3
   ATP + CoA + fa3 -> PPi + AMP + fa3coa  (cytosol)
   Genes: NZ_CP033898_1_2130584_2132251

8. FACOAL160(ISO) (rxn05250_c0), EC 6.2.1.3
   ATP + CoA + fa6 -> PPi + AMP + fa6coa  (cytosol)
   Genes: NZ_CP033898_1_2130584_2132251

9. FACOAL170(anteiso) (rxn05251_c0), EC 6.2.1.3
   ATP + CoA + fa12 -> PPi + AMP + fa12coa  (cytosol)
   Genes: NZ_CP033898_1_2130584_2132251

10. FACOAL170(ISO) (rxn05252_c0), EC 6.2.1.3
   ATP + CoA + fa11 -> PPi + AMP + fa11coa  (cytosol)
   Genes: NZ_CP033898_1_2130584_2132251

11. acyl-coenzyme A ligase (rxn05736_c0), EC 6.2.1.3
   ATP + CoA + Myristic acid -> PPi + H+ + AMP + Myristoyl-CoA  (cytosol)
   Genes: NZ_CP033898_1_2130584_2132251

12. acyl-CoA oxidase (rxn09477_c0), EC 1.3.3.6
   O2 + Myristoyl-CoA -> H2O2 + (2E)-Tetradecenoyl-CoA  (cytosol)

13. fatty-acid-CoA ligase (decanoate transport via vectoral Co-A coupling) (rxn08448_c0), EC 6.2.1.3
   ATP [cytosol] + CoA [cytosol] + H+ [extracellular space] + Decanoate [extracellular space] -> PPi [cytosol] + 2 H+ [cytosol] + AMP [cytosol] + Decanoyl-CoA [cytosol]
   Genes: NZ_CP033898_1_2130584_2132251

14. acyl-CoA oxidase (decanoyl-CoA), peroxisomal (rxn09479_c0), EC 1.3.3.6
   O2 + Decanoyl-CoA -> H2O2 + (2E)-Decenoyl-CoA  (cytosol)

15. fatty-acid-CoA ligase (dodecanoate transport via vectoral Co-A coupling) (rxn08449_c0), EC 6.2.1.3
   ATP [cytosol] + CoA [cytosol] + H+ [extracellular space] + ddca [extracellular space] -> PPi [cytosol] + 2 H+ [cytosol] + AMP [cytosol] + Lauroyl-CoA [cytosol]
   Genes: NZ_CP033898_1_2130584_2132251

16. acyl-CoA oxidase (dodecanoyl-CoA), peroxisomal (rxn09478_c0), EC 1.3.3.6
   O2 + Lauroyl-CoA -> H2O2 + (2E)-Dodecenoyl-CoA  (cytosol)

17. fatty-acid-CoA ligase (tetradecanoate transport via vectoral Co-A coupling) (rxn08450_c0), EC 6.2.1.3
   ATP [cytosol] + CoA [cytosol] + H+ [extracellular space] + Myristic acid [extracellular space] -> PPi [cytosol] + 2 H+ [cytosol] + AMP [cytosol] + Myristoyl-CoA [cytosol]
   Genes: NZ_CP033898_1_2130584_2132251

18. fatty-acid-CoA ligase (tetradecenoate transport via vectoral Co-A coupling) (rxn08451_c0), EC 6.2.1.3
   ATP [cytosol] + CoA [cytosol] + H+ [extracellular space] + tetradecenoate [extracellular space] -> PPi [cytosol] + H+ [cytosol] + AMP [cytosol] + Tetradecenoyl-CoA [cytosol]
   Genes: NZ_CP033898_1_2130584_2132251

19. fatty-acid-CoA ligase (hexadecanoate transport via vectoral Co-A coupling) (rxn08452_c0), EC 6.2.1.3
   ATP [cytosol] + CoA [cytosol] + H+ [extracellular space] + Palmitate [extracellular space] -> PPi [cytosol] + 2 H+ [cytosol] + AMP [cytosol] + Palmitoyl-CoA [cytosol]
   Genes: NZ_CP033898_1_2130584_2132251

20. fatty-acid-CoA ligase (hexadecenoate transport via vectoral Co-A coupling) (rxn08453_c0), EC 6.2.1.3
   ATP [cytosol] + CoA [cytosol] + H+ [extracellular space] + hexadecenoate [extracellular space] -> PPi [cytosol] + H+ [cytosol] + AMP [cytosol] + Hexadecenoyl-CoA [cytosol]
   Genes: NZ_CP033898_1_2130584_2132251

21. fatty-acid-CoA ligase (octadecanoate transport via vectoral Co-A coupling) (rxn08454_c0), EC 6.2.1.3
   ATP [cytosol] + CoA [cytosol] + H+ [extracellular space] + ocdca [extracellular space] -> PPi [cytosol] + 2 H+ [cytosol] + AMP [cytosol] + strcoa [cytosol]
   Genes: NZ_CP033898_1_2130584_2132251

22. acyl-CoA oxidase (octadecanoyl-CoA), peroxisomal (rxn09475_c0), EC 1.3.3.6
   H+ + O2 + strcoa -> H2O2 + (2E)-Octadecenoyl-CoA  (cytosol)

23. fatty-acid-CoA ligase (octadecenoate transport via vectoral Co-A coupling) (rxn08455_c0), EC 6.2.1.3
   ATP [cytosol] + CoA [cytosol] + H+ [extracellular space] + octadecenoate [extracellular space] -> PPi [cytosol] + H+ [cytosol] + AMP [cytosol] + Octadecenoyl-CoA [cytosol]
   Genes: NZ_CP033898_1_2130584_2132251

24. fatty-acid-CoA ligase (hexanoate transport via vectoral Co-A coupling) (rxn08456_c0), EC 6.2.1.3
   ATP [cytosol] + CoA [cytosol] + H+ [extracellular space] + Hexanoate [extracellular space] -> PPi [cytosol] + 2 H+ [cytosol] + AMP [cytosol] + Hexanoyl-CoA [cytosol]
   Genes: NZ_CP033898_1_2130584_2132251

25. fatty-acid-CoA ligase (octanoate transport via vectoral Co-A coupling) (rxn08457_c0), EC 6.2.1.3
   ATP [cytosol] + CoA [cytosol] + H+ [extracellular space] + octanoate [extracellular space] -> PPi [cytosol] + 2 H+ [cytosol] + AMP [cytosol] + Octanoyl-CoA [cytosol]
   Genes: NZ_CP033898_1_2130584_2132251

26. octanoyl-CoA ligase (rxn09444_c0), EC 6.2.1.3
   ATP + CoA + octanoate -> PPi + H+ + AMP + Octanoyl-CoA  (cytosol)
   Genes: NZ_CP033898_1_2130584_2132251

27. fatty-acid--CoA ligase (octadecynoate) (rxn09447_c0), EC 6.2.1.3
   ATP + CoA + octadecynoate -> PPi + AMP + Octadecynoyl-CoA  (cytosol)
   Genes: NZ_CP033898_1_2130584_2132251

28. acyl-coenzyme A ligase (rxn09449_c0), EC 6.2.1.3
   ATP + CoA + ocdca -> PPi + H+ + AMP + strcoa  (cytosol)
   Genes: NZ_CP033898_1_2130584_2132251

29. acyl-coenzyme A ligase (rxn09452_c0), EC 6.2.1.3
   ATP + CoA + ddca -> PPi + H+ + AMP + Lauroyl-CoA  (cytosol)
   Genes: NZ_CP033898_1_2130584_2132251

30. fatty-acid--CoA ligase (decanoate), peroxisomal (rxn09453_c0), EC 6.2.1.3
   ATP + CoA + Decanoate -> PPi + H+ + AMP + Decanoyl-CoA  (cytosol)
   Genes: NZ_CP033898_1_2130584_2132251

31. fatty-acid--CoA ligase (Iso-C16:1) (rxn10019_c0), EC 6.2.1.3
   ATP + CoA + Fatty acid (Iso-C16:1) <-> PPi + H+ + AMP + Iso-C16:1 CoA  (cytosol)
   Genes: NZ_CP033898_1_2130584_2132251

32. fatty-acid--CoA ligase (anteiso-C17:1) (rxn10020_c0), EC 6.2.1.3
   ATP + CoA + Fatty acid (Anteiso-C17:1) <-> PPi + H+ + AMP + Anteiso-C17:1 CoA  (cytosol)
   Genes: NZ_CP033898_1_2130584_2132251

33. fatty-acid--CoA ligase (Iso-C17:1) (rxn10021_c0), EC 6.2.1.3
   ATP + CoA + Fatty acid (Iso-C17:1) <-> PPi + H+ + AMP + Iso-C17:1 CoA  (cytosol)
   Genes: NZ_CP033898_1_2130584_2132251

34. fatty-acid--CoA ligase (Iso-C14:0) (rxn10404_c0), EC 6.2.1.3
   ATP + CoA + fa1 -> PPi + AMP + Iso-C14:0 CoA  (cytosol)
   Genes: NZ_CP033898_1_2130584_2132251

35. fatty-acid--CoA ligase (anteiso-C15:0) (rxn10405_c0), EC 6.2.1.3
   ATP + CoA + fa4 -> PPi + AMP + Anteiso-C15:0 CoA  (cytosol)
   Genes: NZ_CP033898_1_2130584_2132251

36. fatty-acid--CoA ligase (Iso-C15:0) (rxn10406_c0), EC 6.2.1.3
   ATP + CoA + fa3 -> PPi + AMP + Iso-C15:0 CoA  (cytosol)
   Genes: NZ_CP033898_1_2130584_2132251

37. fatty-acid--CoA ligase (Iso-C16:0) (rxn10407_c0), EC 6.2.1.3
   ATP + CoA + fa6 -> PPi + AMP + Iso-C16:0 CoA  (cytosol)
   Genes: NZ_CP033898_1_2130584_2132251

38. fatty-acid--CoA ligase (Iso-C17:0) (rxn10409_c0), EC 6.2.1.3
   ATP + CoA + fa11 -> PPi + AMP + Iso-C17:0 CoA  (cytosol)
   Genes: NZ_CP033898_1_2130584_2132251

39. acyl coa transferase (c18:1(c9)) (rxn12282_c0), EC 6.2.1.3
   ATP + CoA + Oleate -> PPi + H+ + AMP + cis-octadec-9-enoyl-coa  (cytosol)
   Genes: NZ_CP033898_1_2130584_2132251